Glutathione metabolism in Peptostreptococcus anaerobius 653 L
Subsystem of AGORA2 Peptostreptococcus anaerobius 653 L, a genome-scale metabolic model of Peptostreptococcus anaerobius 653 L, version 2.01. It holds 3 reactions and 7 genes.
Reactions are grouped by the subsystem they have in other AGORA2 strains.

1. Alanyl Aminopeptidase (Cys-Gly) (AMPTASECG), EC 3.4.11.1, 3.4.11.2, 3.4.11.23, 3.4.13.-, 3.4.13.18
   L-cysteinylglycine + H2O -> L-cysteine + Glycine  (cytoplasm)
   Genes: HMPREF0631_RS00905 or HMPREF0631_RS00905 [WP_002842763.1] or HMPREF0631_RS01575 or HMPREF0631_RS02835 or HMPREF0631_RS02615 or pip [WP_002843077.1]

2. Gamma-glutamyltransferase (GGTA), EC 2.3.2.2
   L-cysteinylglycine + L-glutamate -> Reduced glutathione + H2O  (cytoplasm)

3. trypanothione:hydroperoxide oxidoreductase (TPTHOR)
   N1,N8-Bis(glutathionyl)spermidine + Hydroperoxide <-> H2O + ROH + Trypanothione disulfide  (cytoplasm)
   Genes: ahpC [WP_002843996.1] or bcp [WP_002843250.1]

Genes: HMPREF0631_RS00905, HMPREF0631_RS01575, HMPREF0631_RS02835, HMPREF0631_RS02615, pip, ahpC, bcp